Pathway: Fructose and mannose metabolism - Amphibacillus xylanus
KEGG pathway axl00051
Organism: Amphibacillus xylanus (Prokaryotes > Bacteria > Bacilli > Amphibacillus)
Genes are placed on KEGG's reference pathway by orthology. The organism may not use every step.
Class: Metabolism > Carbohydrate metabolism

Reactions:
D-Fructose 6-phosphate <=> D-Mannose 6-phosphate. D-Mannose 6-phosphate <=> D-Fructose 6-phosphate (R00772, EC 5.3.1.8). Catalysed by mannose-6-phosphate isomerase: pmi (AXY_21860), pmi (AXY_22540).
D-Fructose => D-Fructose 6-phosphate. ATP + D-Fructose <=> ADP + D-Fructose 6-phosphate (R00760, EC 2.7.1.4). Catalysed by fructokinase: scrK (AXY_22630).
D-Fructose 6-phosphate => D-Fructose 1,6-bisphosphate. ATP + D-Fructose 6-phosphate <=> ADP + D-Fructose 1,6-bisphosphate (R00756, EC 2.7.1.11). Catalysed by 6-phosphofructokinase 1: pfkA (AXY_09300), pfkA (AXY_19490).
D-Fructose 1,6-bisphosphate <=> D-Glyceraldehyde 3-phosphate. D-Fructose 1,6-bisphosphate <=> Glycerone phosphate + D-Glyceraldehyde 3-phosphate (R01068, EC 4.1.2.13). Catalysed by fructose-bisphosphate aldolase, class II: fbaA (AXY_20650).
D-Glyceraldehyde 3-phosphate <=> Glycerone phosphate (R01015, EC 5.3.1.1). Catalysed by triosephosphate isomerase (TIM): tpiA (AXY_18360).
D-Fructose 1-phosphate <=> Glycerone phosphate + D-Glyceraldehyde (R02568, EC 4.1.2.13). Catalysed by fructose-bisphosphate aldolase, class II: fbaA.
D-Fructose 1-phosphate => D-Fructose 1,6-bisphosphate. ATP + D-Fructose 1-phosphate <=> ADP + D-Fructose 1,6-bisphosphate (R13203, EC 2.7.1.56). Catalysed by 1-phosphofructokinase: fruK (AXY_04050).
D-Fructose => D-Fructose 1-phosphate. Protein N(pi)-phospho-L-histidine + D-Fructose <=> Protein histidine + D-Fructose 1-phosphate (R03232, EC 2.7.1.202). Catalysed by fructose PTS system EIIA component: fruA (AXY_04040).
1,4-beta-D-Mannan => D-Mannose. 1,4-beta-D-Mannan + (n-1) H2O <=> n D-Mannose (R01332, EC 3.2.1.78). Catalysed by mannan endo-1,4-beta-mannosidase: AXY_08250, AXY_22530.
alpha-D-Glucose <=> D-Fructose (R00878, EC 5.3.1.5). Catalysed by xylose isomerase: xylA (AXY_02780).
D-Allose 6-phosphate <=> D-Allulose 6-phosphate (R09030, EC 5.3.1.6). Catalysed by ribose 5-phosphate isomerase B: rpiB (AXY_20520).
L-Fucono-1,5-lactone => L-Fuconate. L-Fucono-1,5-lactone + H2O <=> L-Fuconate (R10689, EC 3.1.1.120). Catalysed by L-fucono-1,5-lactonase: AXY_03760.
